Organism: Escherichia coli O127:H6 str. E2348/69. Proteins placed by automatic annotation (unreviewed entries).

Member: ethanolamine ammonia-lyase (EC 4.3.1.7). Genes: eutB (E2348C_2683, B7UGJ7)
  ethanolamine = acetaldehyde + NH4(+) [RHEA:15313]
Other members. Genes: eutK (E2348C_2626, B7UGE1), eutL (E2348C_2627, B7UGE2), eutM (E2348C_2691, B7UGK4), eutS (E2348C_2696, B7UGK9), pduA (E2348C_2130, B7UT26), pduB (E2348C_2131, B7UT27), pduJ (E2348C_2137, B7UT33), pduK (E2348C_2138, B7UT34), pduT (E2348C_2146, B7UT42), pduU (E2348C_2147, B7UT43)

Pathway: ethanolamine degradation (amine and polyamine degradation) in Escherichia coli O127:H6 str. E2348/69.
